24518 targets
Selaginella moellendorffii, PlantRegMap

Method: promoter scan with the factor's binding motif, no further support

Genes with the motif in their promoter (485):
100308, 100388, 100569, 100633, 100780, 101090, 101241, 101402, 101525, 101529, 101554, 102824, 103279, 103868, 103932, 106096, 106195, 107444, 107537, 107620, 107702, 107863, 108358, 109178, 109225,
109521, 109529, 109559, 109895, 110234, 111128, 111647, 113847, 113909, 113945, 114118, 115078, 115352, 115473, 115588, 115594, 117257, 118618, 118638, 119116, 119628, 121111, 121183, 121240, 121321,
121478, 121538, 122261, 122946, 123663, 125156, 126297, 126964, 126979, 129364, 130253, 130556, 131333, 131706, 131775, 131787, 133099, 133501, 13356, 136782, 137168, 137981, 13999, 140901, 141802,
142105, 142401, 146475, 147392, 149618, 149722, 150177, 150376, 150470, 151109, 153414, 157260, 158309, 160458, 163668, 163744, 165673, 165708, 169254, 170150, 171078, 173342, 174721, 174931, 17501,
176472, 176583, 177376, 177466, 178079, 178158, 179212, 17971, 179875, 180340, 18298, 18539, 18695, 19086, 19170, 19242, 19643, 227321, 229072, 229585, 229863, 230254, 230840, 231246, 231541,
231705, 231983, 232017, 232167, 232457, 232477, 233178, 233433, 233509, 233670, 236217, 25691, 267279, 267636, 268056, 268770, 269122, 270172, 270208, 270375, 270595, 270723, 271002, 271276, 271656,
27279, 28051, 28171, 29243, 29789, 33065, 34430, 35012, 3537, 36212, 36531, 36560, 402244, 402301, 402352, 402577, 402603, 402782, 402905, 402927, 402971, 403006, 403261, 403539, 403543,
403728, 403810, 403851, 404079, 404198, 404331, 404337, 404359, 404410, 404412, 404507, 404548, 404672, 404936, 405478, 405659, 405780, 406352, 406520, 406582, 406584, 407542, 407850, 407889, 408072,
408623, 409068, 409411, 409480, 409535, 409698, 410203, 410449, 410478, 410588, 410758, 410891, 411212, 412156, 412159, 412359, 412732, 413168, 413288, 413330, 413331, 413380, 413384, 413432, 413480,
413623, 413935, 414351, 414514, 414515, 414674, 414838, 415071, 415085, 415125, 415256, 415434, 415456, 415476, 415589, 415821, 415966, 416209, 416307, 416368, 416480, 416888, 417068, 417354, 417518,
417591, 417731, 417764, 417900, 417903, 418128, 418130, 418238, 418239, 418316, 418336, 418586, 418769, 418897, 418906, 418910, 418944, 418963, 419085, 419371, 419447, 419452, 419510, 419579, 419580,
419689, 420289, 420589, 420619, 420673, 420764, 421125, 421130, 421321, 421413, 421615, 421829, 421870, 421918, 421956, 422009, 422026, 422041, 422043, 422254, 422257, 422367, 422485, 422535, 422726,
422825, 422870, 422952, 422954, 423330, 423793, 423971, 424099, 424105, 424435, 424711, 425172, 425344, 425345, 425354, 425759, 426168, 426621, 426776, 427078, 427157, 427502, 427691, 427737, 427741,
427890, 428318, 428396, 428400, 428419, 429136, 429245, 429429, 429457, 429523, 429592, 429593, 429652, 430288, 430412, 430640, 430932, 430934, 431034, 431160, 431284, 431316, 431523, 431631, 431654,
431883, 432040, 432070, 432186, 432334, 432385, 432412, 437235, 437238, 437283, 437434, 437656, 437868, 438299, 438324, 438534, 438544, 438756, 438884, 438927, 440129, 440300, 440332, 440420, 440439,
440878, 440879, 440903, 441369, 441370, 441675, 441682, 441764, 442642, 442699, 442740, 442850, 443169, 443358, 443606, 444263, 444321, 444324, 444681, 444692, 444770, 445056, 445106, 445208, 445427,
445429, 446143, 446579, 446592, 446803, 447111, 46218, 49062, 49450, 57159, 5765, 58287, 58739, 59743, 62212, 6403, 64568, 66017, 66231, 69277, 69289, 70488, 70599, 71425, 73481,
73713, 74466, 74506, 75136, 75715, 75877, 76214, 77680, 78325, 78770, 78836, 79293, 79294, 79851, 80115, 80357, 80360, 80505, 80789, 80855, 80889, 80994, 81136, 81287, 82059,
83688, 84425, 8455, 8456, 8473, 85326, 85661, 87987, 88504, 88878, 89062, 89607, 89661, 89823, 90084, 90610, 90688, 91337, 91640, 92150, 92242, 92732, 92823, 92835, 93092,
93924, 94768, 97739, 98255, 98349, 98813, 98967, 99040, 99389, 99477
